tRNA modification in Aquihabitans G128

Genome GCF_019048865.1 (Actinomycetota); 30 of 67 orthologous groups present.

- DusA, tRNA-dihydrouridine synthase (COG0042; EC 1.3.1.91): KSP35_RS16445 (WP_216996897.1, 388 aa)
- MiaA, tRNA A37 N6-isopentenylltransferase MiaA (COG0324; EC 2.5.1.75): KSP35_RS06800 (WP_217000232.1, 329 aa)
- MiaB, tRNA A37 methylthiotransferase MiaB (COG0621; EC 2.8.4.3): KSP35_RS06815 (WP_217000238.1, 484 aa), KSP35_RS06865 (WP_217000263.1, 439 aa)
- TsaC, tRNA A37 threonylcarbamoyladenosine synthetase subunit TsaC/SUA5/YrdC (COG0009; EC 2.7.7.87): KSP35_RS10525 (WP_217001590.1, 211 aa)
- TsaD, tRNA A37 threonylcarbamoyltransferase TsaD (COG0533; EC 2.3.1.234): KSP35_RS18780 (WP_216997303.1, 349 aa)
- TsaE, tRNA A37 threonylcarbamoyladenosine biosynthesis protein TsaE (COG0802): KSP35_RS18765 (WP_216997301.1, 172 aa)
- TcdA, tRNA A37 threonylcarbamoyladenosine dehydratase (COG1179): KSP35_RS19560 (WP_216997445.1, 404 aa)
- Bud32, tRNA A37 threonylcarbamoyltransferase component Bud32 (COG3642): KSP35_RS25250 (WP_305853110.1, 485 aa)
- TrmB, tRNA G46 N7-methylase TrmB (COG0220; EC 2.1.1.33): KSP35_RS14370 (WP_216996492.1, 267 aa)
- TrmD, tRNA G37 N-methylase TrmD (COG0336; EC 2.1.1.228): KSP35_RS07445 (WP_254127032.1, 213 aa), KSP35_RS24095 (WP_254127031.1, 58 aa)
- MnmA, tRNA U34 2-thiouridine synthase MnmA/TrmU, contains the PP-loop ATPase domain (COG0482; EC 2.8.1.13): KSP35_RS10245 (WP_217001486.1, 346 aa)
- PcnB, tRNA nucleotidyltransferase/poly(A) polymerase (COG0617; EC 2.7.7.72): KSP35_RS15850 (WP_216996790.1, 460 aa)
- QueA, S-adenosylmethionine:tRNA-ribosyltransferase-isomerase (queuine synthetase) (COG0809; EC 2.4.99.17): KSP35_RS03140 (WP_216998852.1, 348 aa), KSP35_RS11610 (WP_217001972.1, 369 aa)
- QueG, Epoxyqueuosine reductase QueG (queuosine biosynthesis) (COG1600; EC 1.17.99.6): KSP35_RS05765 (WP_216999769.1, 390 aa)
- Gcd14, tRNA A58 N-methylase Trm61 (COG2519; EC 2.1.1.220): KSP35_RS04320 (WP_216999239.1, 259 aa)
- SpoU, tRNA G18 (ribose-2'-O)-methylase SpoU (COG0566; EC 2.1.1.34): KSP35_RS00910 (WP_216998375.1, 346 aa), KSP35_RS03490 (WP_216998962.1, 263 aa), KSP35_RS12590 (WP_216995895.1, 260 aa), KSP35_RS16175 (WP_216996851.1, 270 aa), KSP35_RS24725 (WP_254127252.1, 136 aa), KSP35_RS24730 (WP_254127306.1, 150 aa)
- TadA, tRNA(Arg) A34 adenosine deaminase TadA (COG0590; EC 3.5.4.33): KSP35_RS14040 (WP_216996417.1, 269 aa), KSP35_RS14190 (WP_254126773.1, 124 aa), KSP35_RS14480 (WP_216996521.1, 158 aa), KSP35_RS14580 (WP_216996542.1, 188 aa)
- RluF, tRNA(Tyr)-35 pseudouridylate synthase RluF (COG1187): KSP35_RS04155 (WP_216999180.1, 264 aa)
- Tgt, Queuine/archaeosine tRNA-ribosyltransferase (COG0343; EC 2.4.2.29): KSP35_RS03145 (WP_216998854.1, 373 aa)
- TilS, tRNA(Ile)-lysidine synthase TilS/MesJ or tRNA-C32 2-thiocytidine synthase TtcA (COG0037; EC 6.3.4.19;EC 2.8.1.-): KSP35_RS12755 (WP_216995959.1, 311 aa), KSP35_RS23985 (WP_254126985.1, 185 aa)
- Trm4, tRNA-C34 or C48 C5-methylase Trm4/Trm9 (COG0144; EC:2.1.1.229;EC 2.1.1.-): KSP35_RS03425 (WP_216998948.1, 418 aa)
- TrmA, tRNA/tmRNA/rRNA uracil-C5-methylase, TrmA/RlmC/RlmD family (COG2265; EC 2.1.1.35;EC 2.1.1.189;EC 2.1.1.190): KSP35_RS08220 (WP_217000765.1, 398 aa)
- Dcm, tRNA-C38 C5-methylase DNMT2/TRDMT1 (COG0270; EC 2.1.1.204): KSP35_RS02450 (WP_216998657.1, 388 aa)
- CmoB, tRNA-U34 carboxymethyltransferase CmoB (COG0500; EC 2.5.1.-): KSP35_RS17765 (WP_216997128.1, 465 aa)
- CmoM, tRNA-U34 5-carboxymethoxyuridine methylase CmoM (COG2227; EC:2.1.1.-): KSP35_RS02325 (WP_216998635.1, 244 aa), KSP35_RS02330 (WP_216998636.1, 235 aa), KSP35_RS07230 (WP_217000412.1, 193 aa), KSP35_RS08620 (WP_217000909.1, 501 aa), KSP35_RS09300 (WP_217001173.1, 294 aa), KSP35_RS17785 (WP_216997132.1, 480 aa), KSP35_RS18305 (WP_216997218.1, 257 aa), KSP35_RS19065 (WP_216997355.1, 248 aa)
- TapT, tRNA-U47 aminocarboxypropyltransferase TapT (COG1187; EC:2.5.1.25): KSP35_RS04155 (WP_216999180.1, 264 aa)
- TrmN6, tRNA1(Val) A37 N6-methylase TrmN6 (COG4123; EC 2.1.1.223): KSP35_RS20210 (WP_216997568.1, 1360 aa)
- TrmR, tRNA 5-hydroxyU34 O-methylase TrmR/YrrM (COG4122; EC 2.1.1.-): KSP35_RS04675 (WP_216999360.1, 251 aa), KSP35_RS07830 (WP_217000627.1, 218 aa)
- TruA, tRNA-U38,U39,U40 pseudouridine synthase TruA (COG0101; EC 5.4.99.12): KSP35_RS18685 (WP_216997286.1, 274 aa)
- TruB, tRNA-U55 pseudouridine synthase TruB (COG0130; EC 5.4.99.25): KSP35_RS07250 (WP_217000418.1, 299 aa)
Not found in this genome: MiaE (COG4445), TsaB (COG1214), Pcc1 (COG2892), Trm11 (COG1041), MnmC (COG4121), MnmE (COG0486), MnmG (COG0445), QueC (COG0603), QueD (COG0720), QueE (COG0602), QueFC (COG0780), CCA1 (COG1746), Cgi121 (COG1617), Pus10 (COG1258), SEN2 (COG1676), SelU (COG2603), Tan1 (COG1818), Thg1 (COG4021), TiaS (COG1571), TmcA (COG1444), TmcAL (COG1323), Trl1 (COG5324), Trm5 (COG2520), Trm7 (COG0293), TrmFO (COG1206), TrmJ (COG0565), TrmK (COG2384), TrmL (COG0219), TrmO (COG1720), TrmY (COG1901), Trm1 (COG1867), Trm10 (COG2419), Trm14 (COG0116), TruD (COG0585), Tyw1 (COG0731), Tyw3 (COG1590),  (COG2117)
